Organism: Gulbenkiania mobilis. Proteins placed by automatic annotation (unreviewed entries).

Sub-pathway: pyridoxine 5'-phosphate from D-erythrose 4-phosphate
Step 3 of 5: phosphoserine transaminase (EC 2.6.1.52). Genes: serC (Ga0061063_2203, A0A0K6H1X2)
  O-phospho-L-serine + 2-oxoglutarate = 3-phosphooxypyruvate + L-glutamate [RHEA:14329]
  4-(phosphooxy)-L-threonine + 2-oxoglutarate = (R)-3-hydroxy-2-oxo-4-phosphooxybutanoate + L-glutamate [RHEA:16573]
Step 4 of 5: 4-hydroxythreonine-4-phosphate dehydrogenase (EC 1.1.1.262). Genes: pdxA (Ga0061063_1905, A0A0K6GYI5)
  4-(phosphooxy)-L-threonine + NAD(+) = 3-amino-2-oxopropyl phosphate + CO2 + NADH [RHEA:32275]
Step 5 of 5: pyridoxine 5'-phosphate synthase (EC 2.6.99.2). Genes: pdxJ (Ga0061063_2633, A0A0K6H5W3)
  3-amino-2-oxopropyl phosphate + 1-deoxy-D-xylulose 5-phosphate = pyridoxine 5'-phosphate + phosphate + 2 H2O + H(+) [RHEA:15265]

Pathway: pyridoxine 5'-phosphate biosynthesis (cofactor biosynthesis) in Gulbenkiania mobilis.
